One subsystem of AGORA2 Staphylococcus simulans ACS 120 V Sch1, a genome-scale metabolic model of Staphylococcus simulans ACS 120 V Sch1, version 2.01: 11 reactions and 12 genes.

1. 6-phospho-beta-galactosidase, EC 3.2.1.85
   H2O + Lactose 6-phosphate <=> 6-Phospho-D-galactose + D-glucose  (cytosol)

2. 6-phospho-beta-galactosidase, EC 3.2.1.85
   H2O + Lactose 6-phosphate <=> 6-Phospho-D-galactose + beta D-glucose  (cytosol)
   Genes: g.28050.CDS.1652
   MetaNetX MNXR59466

3. galactose-6-phosphate isomerase, EC 5.3.1.26
   6-Phospho-D-galactose <=> D-Tagatose 6-phosphate  (cytosol)
   Genes: g.28050.CDS.988 or g.28050.CDS.1695
   MetaNetX MNXR55526

4. 2-dehydro-3-deoxy-6-phosphogalactonate aldolase, EC 4.1.2.21
   2-Dehydro-3-deoxy-D-galactonate 6-phosphate <=> Glyceraldehyde 3-phosphate + Pyruvate  (cytosol)
   Genes: g.28050.CDS.2190
   MetaNetX MNXR55208

5. Tagatose-bisphosphate aldolase, EC 4.1.2.40
   D-Tagatose 1,6-biphosphate <=> Dihydroxyacetone phosphate + Glyceraldehyde 3-phosphate  (cytosol)
   Genes: g.28050.CDS.1497
   MetaNetX MNXR51075

6. b-galactosidase, EC 3.2.1.23
   H2O + Lactose => D-Galactose + D-glucose  (cytosol)
   Genes: g.28050.CDS.701 or g.28050.CDS.701
   MetaNetX MNXR93705

7. Galactokinase, EC 2.7.1.6
   ATP + D-Galactose => ADP + D-galactopyranose 1-phosphate + H+  (cytosol)
   Genes: g.28050.CDS.687
   MetaNetX MNXR32659

8. Galactose-1-Phosphate Uridylyltransferase, EC 2.7.7.10, 2.7.7.64
   D-galactopyranose 1-phosphate + H+ + UTP <=> Diphosphate + UDP-D-galactose(2-)  (cytosol)
   Genes: g.28050.CDS.480
   Rhea 14212; KEGG R00502; MetaNetX MNXR100014

9. UDPglucose 4-Epimerase, EC 5.1.3.2
   UDPglucose <=> UDP-D-galactose(2-)  (cytosol)
   Genes: g.28050.CDS.773 or g.28050.CDS.482 or g.28050.CDS.360
   KEGG R00291; MetaNetX MNXR105057

10. UDPglucose-Hexose-1-Phosphate Uridylyltransferase, EC 2.7.7.12
   D-galactopyranose 1-phosphate + UDPglucose <=> D-Glucose 1-phosphate + UDP-D-galactose(2-)  (cytosol)
   KEGG R00955; MetaNetX MNXR105090

11. UTP-Glucose-1-Phosphate Uridylyltransferase, EC 2.7.7.9
   D-Glucose 1-phosphate + H+ + UTP <=> Diphosphate + UDPglucose  (cytosol)
   Genes: g.28050.CDS.307
   MetaNetX MNXR69105

Genes: g.28050.CDS.1652, g.28050.CDS.2190, g.28050.CDS.988, g.28050.CDS.1695, g.28050.CDS.687, g.28050.CDS.480, g.28050.CDS.307, g.28050.CDS.701, g.28050.CDS.1497, g.28050.CDS.773, g.28050.CDS.482, g.28050.CDS.360

Subsystem: Galactose metabolism